MapMan bin: Amino acid metabolism > glutamate group amino acid biosynthesis > glutamate-derived amino acids > proline > alternative pathway
Species: Spirodela polyrhiza
Database: MapMan bin assignment (MapMan store resource 545)
Identifier: 4.1.1.4.2
Parent bin: Amino acid metabolism > glutamate group amino acid biosynthesis > glutamate-derived amino acids > proline
Child terms with annotated genes: Amino acid metabolism > glutamate group amino acid biosynthesis > glutamate-derived amino acids > proline > alternative pathway > ornithine aminotransferase (1)

Amino acid metabolism > glutamate group amino acid biosynthesis > glutamate-derived amino acids > proline > alternative pathway > ornithine aminotransferase (1):
spipo13g0042800
